Organism: Lolium perenne
Source: MapMan bin assignment (PLAZA 5.0)

Genes assigned to this bin (2):
- V3.Lp_chr2_0G23024
- V3.Lp_chr2_0G23022

MapMan bin: Protein modification > phosphorylation > TKL protein kinase superfamily > receptor-like protein kinase (RLCK-Os)
Identifier: 18.4.1.45
Parent bin: Protein modification > phosphorylation > TKL protein kinase superfamily
